Pathway: Phenylalanine, tyrosine and tryptophan biosynthesis - Actinobacillus indolicus
KEGG pathway aio00400
Organism: Actinobacillus indolicus (Prokaryotes > Bacteria > other Gammaproteobacteria > Actinobacillus)
Derived from the reference map by orthology, which does not show that the pathway is active here.
Class: Metabolism > Amino acid metabolism

## Shikimate pathway, phosphoenolpyruvate + erythrose-4P => chorismate (module M00022, complete in this genome)
1) Phosphoenolpyruvate + D-Erythrose 4-phosphate => 2-Dehydro-3-deoxy-D-arabino-heptonate 7-phosphate. Phosphoenolpyruvate + D-Erythrose 4-phosphate + H2O <=> 2-Dehydro-3-deoxy-D-arabino-heptonate 7-phosphate + Orthophosphate (R01826, EC 2.5.1.54). Catalysed by 3-deoxy-7-phosphoheptulonate synthase: EXH44_10120, aroG (EXH44_10210).
2) 2-Dehydro-3-deoxy-D-arabino-heptonate 7-phosphate => 3-Dehydroquinate. 2-Dehydro-3-deoxy-D-arabino-heptonate 7-phosphate <=> 3-Dehydroquinate + Orthophosphate (R03083, EC 4.2.3.4). Catalysed by 3-dehydroquinate synthase: aroB (EXH44_02700).
3) 3-Dehydroquinate <=> 3-Dehydroshikimate. 3-Dehydroquinate <=> 3-Dehydroshikimate + H2O (R03084, EC 4.2.1.10). Catalysed by 3-dehydroquinate dehydratase II: aroQ (EXH44_06430).
4) 3-Dehydroshikimate <=> Shikimate. Shikimate + NADP+ <=> 3-Dehydroshikimate + NADPH + H+ (R02413, EC 1.1.1.25). Catalysed by shikimate dehydrogenase: aroE (EXH44_07790).
5) Shikimate => Shikimate 3-phosphate. ATP + Shikimate <=> ADP + Shikimate 3-phosphate (R02412, EC 2.7.1.71). Catalysed by shikimate kinase: aroK (EXH44_02705).
6) Shikimate 3-phosphate <=> 5-O-(1-Carboxyvinyl)-3-phosphoshikimate. Phosphoenolpyruvate + Shikimate 3-phosphate <=> Orthophosphate + 5-O-(1-Carboxyvinyl)-3-phosphoshikimate (R03460, EC 2.5.1.19). Catalysed by 3-phosphoshikimate 1-carboxyvinyltransferase: aroA (EXH44_10770).
7) 5-O-(1-Carboxyvinyl)-3-phosphoshikimate => Chorismate. 5-O-(1-Carboxyvinyl)-3-phosphoshikimate <=> Chorismate + Orthophosphate (R01714, EC 4.2.3.5). Catalysed by chorismate synthase: aroC (EXH44_00455).

## Tryptophan biosynthesis, chorismate => tryptophan (module M00023, complete in this genome)
1) Chorismate => Anthranilate. Chorismate + Ammonia <=> Anthranilate + Pyruvate + H2O (R00985, EC 4.1.3.27). Catalysed by anthranilate synthase component I: trpE (EXH44_03355); anthranilate synthase component II: EXH44_03360. Alternatively: Chorismate + L-Glutamine <=> Anthranilate + Pyruvate + L-Glutamate (R00986, EC 4.1.3.27). Catalysed by anthranilate synthase component I: trpE; anthranilate synthase component II: EXH44_03360.
2) Anthranilate <=> N-(5-Phospho-D-ribosyl)anthranilate. N-(5-Phospho-D-ribosyl)anthranilate + Diphosphate <=> Anthranilate + 5-Phospho-alpha-D-ribose 1-diphosphate (R01073, EC 2.4.2.18). Catalysed by anthranilate phosphoribosyltransferase: trpD (EXH44_03365).
3) N-(5-Phospho-D-ribosyl)anthranilate <=> 1-(2-Carboxyphenylamino)-1-deoxy-D-ribulose 5-phosphate (R03509, EC 5.3.1.24). Catalysed by indole-3-glycerol phosphate synthase / phosphoribosylanthranilate isomerase: trpCF (EXH44_09310).
4) 1-(2-Carboxyphenylamino)-1-deoxy-D-ribulose 5-phosphate <=> Indoleglycerol phosphate. 1-(2-Carboxyphenylamino)-1-deoxy-D-ribulose 5-phosphate <=> Indoleglycerol phosphate + CO2 + H2O (R03508, EC 4.1.1.48). Catalysed by indole-3-glycerol phosphate synthase / phosphoribosylanthranilate isomerase: trpCF.
5) Indoleglycerol phosphate <=> L-Tryptophan. L-Serine + Indoleglycerol phosphate <=> L-Tryptophan + D-Glyceraldehyde 3-phosphate + H2O (R02722, EC 4.2.1.20). Catalysed by tryptophan synthase alpha chain: trpA (EXH44_01630); tryptophan synthase beta chain: trpB (EXH44_01635).

## Phenylalanine biosynthesis, chorismate => phenylpyruvate => phenylalanine (module M00024, partly present)
1) Chorismate <=> Prephenate (R01715, EC 5.4.99.5). Catalysed by chorismate mutase / prephenate dehydratase: EXH44_08430; chorismate mutase / prephenate dehydrogenase: tyrA (EXH44_10125).
2) Prephenate => Phenylpyruvate. Prephenate <=> Phenylpyruvate + H2O + CO2 (R01373, EC 4.2.1.51). Catalysed by chorismate mutase / prephenate dehydratase: EXH44_08430.
3) Phenylpyruvate <=> L-Phenylalanine. L-Phenylalanine + 2-Oxoglutarate <=> Phenylpyruvate + L-Glutamate (R00694, EC 2.6.1.1, 2.6.1.9). Catalysed by aspartate aminotransferase: EXH44_00155; histidinol-phosphate aminotransferase: hisC (EXH44_07845), EXH44_00495.

## Tyrosine biosynthesis, chorismate => HPP => tyrosine (module M00025, partly present)
1) Chorismate <=> Prephenate. Reaction R01715 (EXH44_08430, tyrA), as in step 1 of module M00024.
2) Prephenate <=> 3-(4-Hydroxyphenyl)pyruvate. Prephenate + NAD+ <=> 3-(4-Hydroxyphenyl)pyruvate + CO2 + NADH + H+ (R01728, EC 1.3.1.12). Catalysed by chorismate mutase / prephenate dehydrogenase: tyrA.
3) 3-(4-Hydroxyphenyl)pyruvate <=> L-Tyrosine. L-Tyrosine + 2-Oxoglutarate <=> 3-(4-Hydroxyphenyl)pyruvate + L-Glutamate (R00734, EC 2.6.1.1, 2.6.1.9). Catalysed by aspartate aminotransferase: EXH44_00155; histidinol-phosphate aminotransferase: hisC, EXH44_00495.

## Further reactions
* L-Arogenate => L-Phenylalanine. L-Arogenate <=> L-Phenylalanine + H2O + CO2 (R00691, EC 4.2.1.51). Catalysed by chorismate mutase / prephenate dehydratase: EXH44_08430.
* Indoleglycerol phosphate <=> Indole. Indoleglycerol phosphate <=> Indole + D-Glyceraldehyde 3-phosphate (R02340, EC 4.2.1.20). Catalysed by tryptophan synthase alpha chain: trpA; tryptophan synthase beta chain: trpB.
* Indole => L-Tryptophan. L-Serine + Indole <=> L-Tryptophan + H2O (R00674, EC 4.2.1.20). Catalysed by tryptophan synthase alpha chain: trpA; tryptophan synthase beta chain: trpB.

## Modules complete in this genome
* Shikimate pathway, phosphoenolpyruvate + erythrose-4P => chorismate (M00022)
* Tryptophan biosynthesis, chorismate => tryptophan (M00023)
